Organism: Desulfotomaculum copahuensis. Proteins placed by automatic annotation (unreviewed entries).

Member: 6-carboxytetrahydropterin synthase (EC 4.1.2.50). Genes: A6M21_10725 (A0A1B7LE21)
  7,8-dihydroneopterin 3'-triphosphate + H2O = 6-carboxy-5,6,7,8-tetrahydropterin + triphosphate + acetaldehyde + 2 H(+) [RHEA:27966]
Member: 7-carboxy-7-deazaguanine synthase (EC 4.3.99.3). Genes: queE (A6M21_10740, A0A1B7LE33)
  6-carboxy-5,6,7,8-tetrahydropterin + H(+) = 7-carboxy-7-carbaguanine + NH4(+) [RHEA:27974]
Member: 7-cyano-7-deazaguanine synthase (EC 6.3.4.20). Genes: queC (A6M21_10730, A0A1B7LE18)
  7-carboxy-7-carbaguanine + NH4(+) + 2 ATP = 7-cyano-7-carbaguanine + 2 AMP + 2 diphosphate + 2 H(+) [RHEA:27982]

Pathway: 7-cyano-7-deazaguanine biosynthesis (purine metabolism) in Desulfotomaculum copahuensis.
